Cardiac muscle contraction - Lagopus muta (rock ptarmigan)
KEGG pathway lmut04260
Organism: Lagopus muta (rock ptarmigan) (Eukaryotes > Animals > Birds > Galliformes)
Projected from a reference pathway through KEGG orthologs, so not all of it need apply to this organism.
Class: Organismal Systems > Circulatory system

Interactions and regulation (reference wiring, genes placed by orthology)
- The complex of TRDN + ASPH + RYR2 binds CASQ2.
- Calcium cation binds TNNC1.
- TNNC1 binds TNNT2.
- TNNT2 binds TPM1 group (TPM1, TPM2, TPM4, 125685926 [TPM3], 125685927 [TPM3]).
- TPM1 group binds ACTC1/125695439 [ACTC1].
- ACTC1/125695439 [ACTC1] binds MYL2 group (MYL2, MYL3, MYL4, 125687625 [MYH6_7], 125702806 [MYH6_7]).
- Calcium cation dissociates from TNNC1.
- TNNT2 binds TNNC1.
- ACTC1/125695439 [ACTC1] dissociates from MYL2 group.

Genes
- 125699364: cytochrome b-c1 complex subunit Rieske, mitochondrial [K00411; EC 7.1.1.8]
- CYTB (31079449): ubiquinol-cytochrome c reductase cytochrome b subunit [K00412]
- 125698811: ubiquinol-cytochrome c reductase core subunit 1 [K00414]
- 125701004: ubiquinol-cytochrome c reductase core subunit 2 [K00415]
- 125693651: ubiquinol-cytochrome c reductase subunit 6 [K00416]
- 125691090: ubiquinol-cytochrome c reductase subunit 7 [K00417]
- 125700486: ubiquinol-cytochrome c reductase subunit 8 [K00418]
- 125701805: ubiquinol-cytochrome c reductase subunit 9 [K00419]
- 125685024: ubiquinol-cytochrome c reductase subunit 10 [K00420]
- ASPH (125690433): aspartyl/asparaginyl beta-hydroxylase isoform X1 [K00476; EC 1.14.11.16]
- 125685661: LOW QUALITY PROTEIN: sodium/potassium-transporting ATPase subunit alpha-2-like [K01539; EC 7.2.2.13]
- ATP1A1 (125687968): sodium/potassium-transporting ATPase subunit alpha-1 [K01539; EC 7.2.2.13]
- ATP1B1 (125684636): sodium/potassium-transporting ATPase subunit beta-1 [K01540]
- ATP1B3 (125697594): sodium/potassium-transporting ATPase subunit beta-3 [K01540]
- ATP1B4 (125699679): protein ATP1B4 [K01540]
- COX1 (31079465): cytochrome c oxidase subunit I [K02256; EC 7.1.1.9]
- COX2 (31079467): cytochrome c oxidase subunit 2 [K02261]
- COX3 (31079444): cytochrome c oxidase subunit 3 [K02262]
- 125699437: cytochrome c oxidase subunit 4 [K02263]
- 125698365: cytochrome c oxidase subunit 5a [K02264]
- 125685308: cytochrome c oxidase subunit 5b [K02265]
- 125701909: cytochrome c oxidase subunit 6a [K02266]
- 125687607: cytochrome c oxidase subunit 6b [K02267]
- 125691246: cytochrome c oxidase subunit 6c [K02268]
- 125699584: cytochrome c oxidase subunit 7b [K02271]
- 125687168: cytochrome c oxidase subunit 7c [K02272]
- CACNA1C (125693421): voltage-dependent L-type calcium channel subunit alpha-1C isoform X1 [K04850]
- CACNA1D (125698969): voltage-dependent L-type calcium channel subunit alpha-1D isoform X1 [K04851]
- 125687783: voltage-dependent calcium channel L type alpha-1F [K04853]
- CACNA1S (125683997): voltage-dependent L-type calcium channel subunit alpha-1S isoform X1 [K04857]
- CACNA2D1 (125687995): voltage-dependent calcium channel subunit alpha-2/delta-1 isoform X1 [K04858]
- CACNA2D2 (125698548): voltage-dependent calcium channel subunit alpha-2/delta-2 isoform X1 [K04859]
- CACNA2D3 (125698970): voltage-dependent calcium channel subunit alpha-2/delta-3 isoform X1 [K04860]
- CACNA2D4 (125694751): voltage-dependent calcium channel subunit alpha-2/delta-4 [K04861]
- CACNB1 (125684739): voltage-dependent L-type calcium channel subunit beta-1 isoform X1 [K04862]
- CACNB2 (125695684): voltage-dependent L-type calcium channel subunit beta-2 isoform X1 [K04863]
- CACNB4 (125696956): voltage-dependent L-type calcium channel subunit beta-4 isoform X1 [K04865]
- CACNG1 (125702319): voltage-dependent calcium channel gamma-1 subunit [K04866]
- CACNG2 (125693312): voltage-dependent calcium channel gamma-2 subunit isoform X1 [K04867]
- CACNG3 (125700897): LOW QUALITY PROTEIN: voltage-dependent calcium channel gamma-3 subunit [K04868]
- CACNG4 (125702318): voltage-dependent calcium channel gamma-4 subunit [K04869]
- CACNG5 (125702300): voltage-dependent calcium channel gamma-5 subunit [K04870]
- RYR2 (125689502): ryanodine receptor 2 isoform X1 [K04962]
- SLC9A1 (125703891): sodium/hydrogen exchanger 1 [K05742]
- SLC8A1 (125689936): sodium/calcium exchanger 1 isoform X1 [K05849]
- SLC8A3 (125695407): sodium/calcium exchanger 3 isoform X1 [K05849]
- ATP2A2 (125701873): sarcoplasmic/endoplasmic reticulum calcium ATPase 2 [K05853; EC 7.2.2.10]
- ATP2A3 (125702910): sarcoplasmic/endoplasmic reticulum calcium ATPase 3 isoform X1 [K05853; EC 7.2.2.10]
- TNNC1 (125698714): troponin C, slow skeletal and cardiac muscles [K05865]
- 125685926: tropomyosin alpha-3 chain isoform X1 [K09290]
- 125685927: tropomyosin-like [K09290]
- MYL2 (125701687): myosin regulatory light chain 2, ventricular/cardiac muscle isoform [K10351]
- TPM1 (125698035): tropomyosin alpha-1 chain isoform X1 [K10373]
- TPM2 (125686916): tropomyosin beta chain isoform X1 [K10374]
- TPM4 (125684878): tropomyosin alpha-4 chain isoform X1 [K10375]
- SLC9A7 (125688420): solute carrier family 9 (sodium/hydrogen exchanger), member 6/7 [K12041]
- SLC9A6 (125699924): solute carrier family 9 (sodium/hydrogen exchanger), member 6/7 [K12041]
- TNNT2 (125684283): troponin T, cardiac muscle [K12045]
- ACTC1 (125695033): actin, alpha cardiac muscle 1 [K12314]
- 125695439: actin, alpha skeletal muscle B isoform X1 [K12314]
- MYL3 (125696329): myosin light chain 3 [K12749]
- MYL4 (125684661): myosin light chain 4 [K12750]
- 125687625: myosin-7 [K17751]
- 125702806: myosin-7-like isoform X1 [K17751]
- CASQ2 (125693227): calsequestrin-2 [K23445]
- TRDN (125689637): triadin isoform X1 [K23449]
